Pathway: Basal transcription factors - Alligator sinensis (Chinese alligator)
KEGG pathway asn03022
Organism: Alligator sinensis (Chinese alligator) (Eukaryotes > Animals > Reptiles > Crocodylia)
The steps and any description are KEGG's general ones. This genome's genes are matched to them by orthology.
Class: Genetic Information Processing > Transcription

Genes
CDK7 (102380983): cyclin-dependent kinase 7 isoform X1 [K02202; EC 2.7.11.22, 2.7.11.23]
TBPL2 (102369278): TATA box-binding protein-like protein 2 isoform X1 [K03120]
TBPL1 (102370932): TATA box-binding protein-like protein 1 [K03120]
TBP (102387742): TATA-box-binding protein [K03120]
GTF2I (102381401): LOW QUALITY PROTEIN: general transcription factor II-I [K03121]
GTF2A1L (102371774): transcription initiation factor TFIIA large subunit [K03122]
GTF2A2 (102379664): transcription initiation factor TFIIA small subunit [K03123]
GTF2B (102377279): transcription initiation factor TFIIB [K03124]
TAF1 (102387596): LOW QUALITY PROTEIN: transcription initiation factor TFIID subunit 1 [K03125; EC 2.3.1.48, 2.7.11.1]
TAF12 (102371893): transcription initiation factor TFIID subunit 12 isoform X2 [K03126]
TAF13 (102382220): transcription initiation factor TFIID subunit 13 [K03127]
TAF2 (102369739): transcription initiation factor TFIID subunit 2 isoform X1 [K03128]
TAF4 (102379528): transcription initiation factor TFIID subunit 4 [K03129]
102386679: transcription initiation factor TFIID subunit 4-like [K03129]
TAF4B (102388308): transcription initiation factor TFIID subunit 4B [K03129]
TAF5 (102373217): transcription initiation factor TFIID subunit 5 [K03130]
TAF5L (102384490): TAF5-like RNA polymerase II p300/CBP-associated factor-associated factor 65 kDa subunit 5L [K03130]
TAF6 (102381912): transcription initiation factor TFIID subunit 6 [K03131]
TAF6L (106722737): TAF6-like RNA polymerase II p300/CBP-associated factor-associated factor 65 kDa subunit 6L [K03131]
TAF7L (102379530): transcription initiation factor TFIID subunit 7-like [K03132]
TAF10 (112548327): LOW QUALITY PROTEIN: transcription initiation factor TFIID subunit 10 [K03134]
TAF11 (102369213): transcription initiation factor TFIID subunit 11 [K03135]
GTF2E1 (102379546): transcription initiation factor TFIIE subunit alpha [K03136]
102383586: transcription initiation factor TFIIE subunit alpha [K03136]
GTF2E2 (102385461): transcription initiation factor TFIIE subunit beta [K03137]
GTF2F1 (102371558): transcription initiation factor TFIIF subunit alpha [K03138]
GTF2F2 (102372940): transcription initiation factor TFIIF subunit beta [K03139; EC 5.6.2.-]
GTF2H1 (102382802): transcription initiation factor TFIIH subunit 1 [K03141]
GTF2H2C (102386783): transcription initiation factor TFIIH subunit 2 [K03142]
GTF2H3 (102381510): transcription initiation factor TFIIH subunit 3 [K03143]
GTF2H4 (102376084): transcription initiation factor TFIIH subunit 4 [K03144]
CCNH (102382230): cyclin H [K06634]
MNAT1 (102378529): CDK-activating kinase assembly factor MAT1 [K10842]
ERCC3 (102379051): general transcription and DNA repair factor IIH helicase subunit XPB [K10843; EC 5.6.2.4]
ERCC2 (102379225): general transcription and DNA repair factor IIH helicase subunit XPD [K10844; EC 5.6.2.3]
GTF2H5 (102369202): TFIIH basal transcription factor complex TTD-A subunit [K10845]
TAF9B (102377986): transcription initiation factor TFIID subunit 9 [K14535]
TAF8 (102386014): transcription initiation factor TFIID subunit 8 [K14649]
TAF3 (102369609): transcription initiation factor TFIID subunit 3 [K14650]
102376251: TATA-binding protein-associated factor 2N isoform X1 [K14651]
